Lysine biosynthesis in unclassified Phascolarctobacterium (metagenomic species pangenome msp_1844)
Subsystem of Gut microbiome atlas model msp_1844, a genome-scale metabolic model of unclassified Phascolarctobacterium (metagenomic species pangenome msp_1844). It holds 14 reactions.
The model file names no subsystems; reactions are grouped by the subsystem or pathway that their identifiers have in BiGG, VMH, KEGG or MetaCyc, so a group may be only a fragment of its pathway.

1. L-2-Aminoadipate:2-oxoglutarate aminotransferase (rxn01423), EC 2.6.1.39
   2-Oxoglutarate + L-2-Aminoadipate ⇌ L-Glutamate + 2-Oxoadipate  (cytosol)

2. Acetyl-L,L-diaminopimelate aminotransferase (rxn03086), EC 2.6.1.-
   2-Oxoglutarate + N-acetyl-LL-2,6-diaminopimelate ⇌ L-Glutamate + L-2-Acetamido-6-oxopimelate  (cytosol)

3. N-Succinyl-L-2,6-diaminoheptanedioate:2-ocoglytarate (rxn03087), EC 2.6.1.17
   2-Oxoglutarate + N-Succinyl-L-2,6-diaminopimelate ⇌ L-Glutamate + N-Succinyl-L-2-amino-6-oxopimelate  (cytosol)

4. Acetyl-CoA:L-2,3,4,5-tetrahydrodipicolinate N2-acetyltransferase (rxn03030), EC 2.3.1.89
   H2O + Acetyl-CoA + tetrahydrodipicolinate ⇌ CoA + L-2-Acetamido-6-oxopimelate  (cytosol)

5. N6-Acetyl-LL-2,6-diaminoheptanedioate amidohydrolase (rxn01972), EC 3.5.1.47
   H2O + N-acetyl-LL-2,6-diaminopimelate → Acetate + LL-2,6-Diaminopimelate  (cytosol)

6. N-Succinyl-LL-2,6-diaminoheptanedioate amidohydrolase (rxn01973), EC 3.5.1.18
   H2O + N-Succinyl-L-2,6-diaminopimelate ⇌ Succinate + LL-2,6-Diaminopimelate  (cytosol)

7. LL-2,6-Diaminoheptanedioate 2-epimerase (rxn01974), EC 5.1.1.7
   LL-2,6-Diaminopimelate ⇌ meso-2,6-Diaminopimelate  (cytosol)

8. meso-2,6-Diaminoheptanedioate carboxy-lyase (rxn00313), EC 4.1.1.20
   H+ + meso-2,6-Diaminopimelate → CO2 + L-Lysine  (cytosol)

9. N6-(L-1,3-Dicarboxypropyl)-L-lysine:NAD+ oxidoreductase (rxn00510), EC 1.5.1.7
   NADH + 2-Oxoglutarate + L-Lysine + H+ → H2O + NAD + Saccharopine  (cytosol)

10. UDP-N-acetylmuramoyl-L-alanyl-D-glutamate:meso-2,6- (rxn02011), EC 6.3.2.13
   ATP + meso-2,6-Diaminopimelate + UDP-N-acetylmuramoyl-L-alanyl-D-glutamate → ADP + Phosphate + H+ + UDP-N-acetylmuramoyl-L-alanyl-D-gamma-glutamyl-meso-2-6-diaminopimelate  (cytosol)

11. UDP-N-acetylmuramoyl-L-alanyl-D-glutamyl-meso-2,6- (rxn03164), EC 6.3.2.10, 6.3.2.15
   ATP + Ala-Ala + UDP-N-acetylmuramoyl-L-alanyl-D-gamma-glutamyl-meso-2-6-diaminopimelate → ADP + Phosphate + H+ + UDP-N-acetylmuramoyl-L-alanyl-D-glutamyl-6-carboxy-L-lysyl-D-alanyl- D-alanine  (cytosol)

12. LL-2,6-diaminoheptanedioate:2-oxoglutarate aminotransferase (rxn07441), EC 2.6.1.83
   2-Oxoglutarate + LL-2,6-Diaminopimelate → H2O + L-Glutamate + H+ + tetrahydrodipicolinate  (cytosol)

13. 2,3,4,5-Tetrahydrodipicolinate:NAD+ oxidoreductase (rxn02928), EC 1.3.1.26
   NAD + tetrahydrodipicolinate ⇌ NADH + H+ + Dihydrodipicolinate  (cytosol)

14. 2,3,4,5-Tetrahydrodipicolinate:NADP+ oxidoreductase (rxn02929), EC 1.3.1.26
   NADP + tetrahydrodipicolinate ⇌ NADPH + H+ + Dihydrodipicolinate  (cytosol)